Circadian rhythm - fly - Rhinopithecus bieti (black snub-nosed monkey)
KEGG pathway rbb04711
Organism: Rhinopithecus bieti (black snub-nosed monkey) (Eukaryotes > Animals > Mammals > Primates)
The steps and any description are KEGG's general ones. This genome's genes are matched to them by orthology.
Class: Organismal Systems > Environmental adaptation

## Interactions and regulation (reference wiring, genes placed by orthology)
  Key: -> activation, -| inhibition, => induced expression, =| repressed expression, --- binding, -+- dissociation, ..> indirect effect, -/- lost interaction, ... state change.
  CSNK1E phosphorylates PER2
  PER2 -> the complex of CSNK1E + PER2
  the complex of CSNK1E + PER2 ... the complex of CSNK1E + PER2
  the complex of CSNK1E + PER2 ... the complex of CSNK1E + PER2
  the complex of CSNK1E + PER2 -| the complex of BMAL1 + CLOCK
  the complex of BMAL1 + CLOCK => PER2; HLF
  HLF => CLOCK; BMAL1
  the complex of LSM12 + ATXN2/ATXN2L -> PER2 (indirect effect)

## Genes
  CLOCK (108531597): circadian locomoter output cycles protein kaput [K02223; EC 2.3.1.48]
  BMAL1 (108535527): LOW QUALITY PROTEIN: aryl hydrocarbon receptor nuclear translocator-like protein 1 [K02296]
  PER2 (108531921): period circadian protein homolog 2 isoform X1 [K02633]
  GSK3B (108541757): glycogen synthase kinase-3 beta isoform X1 [K03083; EC 2.7.11.26]
  CSNK1E (108521460): casein kinase I [K08960; EC 2.7.11.1]
  HLF (108512767): hepatic leukemia factor isoform X1 [K09057]
  ATXN2 (108512237): LOW QUALITY PROTEIN: ataxin-2 [K23625]
  ATXN2L (108523670): LOW QUALITY PROTEIN: ataxin-2-like protein [K23625]
  LSM12 (108532176): protein LSM12 [K23643]
